Organism: Oceanihabitans sediminis. Proteins placed by automatic annotation (unreviewed entries).

Member: UDP-glucose 4-epimerase (EC 5.1.3.2). Genes: galE (DU428_00990, A0A368P7V9)
  UDP-alpha-D-glucose = UDP-alpha-D-galactose [RHEA:22168]

Pathway: galactose metabolism (carbohydrate metabolism) in Oceanihabitans sediminis.
